Cytochrome P450 26A1 (Cytochrome P450 4d2, Cyp4d2, UniProt Q9W514)

Organism: Drosophila melanogaster
EC: 1.14.-.-

Function
Involved in the metabolism of insect hormones and in the breakdown of synthetic insecticides.

Reactions catalysed
Vitamin A => 4-Oxoretinol
all-trans-Retinoic acid => 4-Hydroxyretinoic acid
4-Hydroxyretinoic acid => 4-oxo-Retinoic acid
all-trans-Retinoic acid => all-trans-18-Hydroxyretinoic acid